Organism: Undibacterium parvum DSM 23061, genome GCF_003955735.1 (Betaproteobacteria); 7 of 12 orthologous groups of one pathway present.

- ribA, GTP cyclohydrolase II (COG0807; EC 3.5.4.25): EJN92_RS03655 (WP_126126578.1, 210 aa), EJN92_RS19380 (WP_126129334.1, 373 aa)
- RibD1, Diaminohydroxyphosphoribosylaminopyrimidine deaminase (COG0117; EC 3.5.4.26): EJN92_RS14330 (WP_227869555.1, 364 aa)
- RibD2, 5-amino-6-(5-phosphoribosylamino)uracil reductase (COG1985; EC 1.1.1.193): EJN92_RS14330 (WP_227869555.1, 364 aa)
- RibB, 3,4-dihydroxy-2-butanone 4-phosphate synthase (COG0108; EC 4.1.99.12): EJN92_RS03100 (WP_126126486.1, 226 aa), EJN92_RS19380 (WP_126129334.1, 373 aa)
- RibE, 6,7-dimethyl-8-ribityllumazine synthase (COG0054; EC 2.5.1.78): EJN92_RS19385 (WP_126129335.1, 165 aa)
- RibC, Riboflavin synthase (COG0307; EC 2.5.1.9): EJN92_RS09120 (WP_126127530.1, 234 aa)
- RibF1, FAD synthase (COG0196; EC 2.7.7.2): EJN92_RS21170 (WP_126129650.1, 328 aa)
Not found in this genome: gch3 (COG2429), ArfB (COG1402), RibCA (COG1731), RifK (COG1339), RibL (COG0615)

Pathway or system: Riboflavin/FAD biosynthesis.
